AMP biosynthesis via salvage pathway in Dysgonomonas gadei ATCC BAA-286

Class: Purine metabolism. Proteins placed by automatic annotation (unreviewed entries).

Sub-pathway: AMP from ADP
Step 1 of 1: adenylate kinase (EC 2.7.4.3). Genes: adk (HMPREF9455_02564, F5IZP7)
  AMP + ATP = 2 ADP [RHEA:12973]

Sub-pathway: AMP from adenine
Step 1 of 1: adenine phosphoribosyltransferase (EC 2.4.2.7). Genes: apt (HMPREF9455_03182, F5J1G5)
  AMP + diphosphate = 5-phospho-alpha-D-ribose 1-diphosphate + adenine [RHEA:16609]
